Organism: Hydrogenovibrio crunogenus. Proteins placed by automatic annotation (unreviewed entries).

Sub-pathway: CO(2) and NH(3) from urea (urease route)
Step 1 of 1: urease (EC 3.5.1.5). Genes: ureA (GHNINEIG_00481, A0A4P7NXG3), ureC (GHNINEIG_00483, A0A4P7NXH8), ureB (GHNINEIG_00482, A0A4P7NZQ6)
  urea + 2 H2O + H(+) = hydrogencarbonate + 2 NH4(+) [RHEA:20557]

Pathway: urea degradation (nitrogen metabolism) in Hydrogenovibrio crunogenus.
